One subsystem of Gut microbiome atlas model msp_1017, a genome-scale metabolic model of unclassified Agathobaculum (metagenomic species pangenome msp_1017): 3 reactions.
The model file names no subsystems; reactions are grouped by the subsystem or pathway that their identifiers have in BiGG, VMH, KEGG or MetaCyc, so a group may be only a fragment of its pathway.

- H2O + GSH <=> L-Glutamate + Cys-Gly in the cytosol. glutathione hydralase (periplasmic) (EC 2.3.2.2, 3.4.11.4), no gene assigned.
- H2O + Cys-Gly <=> Glycine + L-Cysteine in the cytosol. membrane alanyl aminopeptidase (EC 3.4.11.2, 3.4.11.1, 3.4.11.23, 3.4.13.3), no gene assigned.
- S-Adenosylmethioninamine + Cadaverine => H+ + 5-Methylthioadenosine + Aminopropylcadaverine in the cytosol. S-adenosylmethioninamine:cadaverine 3-aminopropyltransferase (EC 2.5.1.16), no gene assigned.

Subsystem: Glutathione metabolism